MapMan bin: Solute transport > primary active transport > ABC superfamily > ABC1 family > subfamily ABCC transporter
Species: Ostreococcus lucimarinus
Database: MapMan bin assignment (Mercator4 X4, Ensembl Plants 39)
Identifier: 24.1.3.1.2
Parent bin: Solute transport > primary active transport > ABC superfamily > ABC1 family

Genes assigned to this bin (1):
- OSTLU_35503 (ABC(ABCC) family transporter: multispecific organic anion/multidrug (ABCC))
